Campylobacter coli FDAARGOS_735

Carbohydrate-active enzymes of this genome, by CAZy family (locus or protein name [GenBank protein]).
Taxonomy ID: 195
Lineage: cellular organisms; Bacteria; Pseudomonadati; Campylobacterota; Epsilonproteobacteria; Campylobacterales; Campylobacteraceae; Campylobacter
Glycoside Hydrolases (GH) in 4 proteins; GlycosylTransferases (GT) in 27 proteins; Carbohydrate Esterases (CE) in 1 proteins; Carbohydrate-Binding Modules (CBM) in 1 proteins

GH23 (1): FOC43_03435 [QGS19643.1]
GH23+CBM50 (1): FOC43_04315 [QGS19811.1]
GH73 (1): FOC43_08560 [QGS20586.1]
GHnc (1): FOC43_08755 [QGS20659.1]
GT2 (6): FOC43_01905 [QGS19365.1]; FOC43_00425 [QGS19091.1]; FOC43_00415 [QGS19089.1]; FOC43_00420 [QGS19090.1]; FOC43_01990 [QGS19382.1]; FOC43_01950 [QGS19374.1]
GT2+GT2 (1): FOC43_01955 [QGS19375.1]
GT4 (3): FOC43_01995 [QGS19383.1]; FOC43_01985 [QGS19381.1]; FOC43_02005 (PglA) [QGS19385.1]
GT8 (1): FOC43_00465 [QGS19099.1]
GT9 (2): FOC43_01965 (WaaC) [QGS19377.1]; FOC43_01900 (WaaF) [QGS19364.1]
GT19 (1): FOC43_06070 [QGS20140.1]
GT28 (1): FOC43_02465 (MurG) [QGS19472.1]
GT30 (1): FOC43_04085 [QGS19766.1]
GT32 (1): FOC43_01945 [QGS19373.1]
GT42 (1): FOC43_01935 [QGS19371.1]
GT51 (2): FOC43_06420 (PbpC) [QGS20206.1]; FOC43_04890 [QGS19919.1]
GT66 (1): FOC43_02000 [QGS19384.1]
GT107+GT107 (1): FOC43_00530 [QGS19110.1]
GT119 (2): FOC43_04635 [QGS19874.1]; FOC43_02470 (FtsW) [QGS19473.1]
GTnc (3): FOC43_00410 [QGS19088.1]; FOC43_01015 (PseG) [QGS19196.1]; FOC43_00005 [QGS19012.1]
CE11 (1): FOC43_06810 [QGS20278.1]